FAD biosynthesis in Extibacter muris

Class: Cofactor biosynthesis. Proteins placed by automatic annotation (unreviewed entries).

Sub-pathway: FAD from FMN
Step 1 of 1: FAD synthase (EC 2.7.7.2); riboflavin kinase (EC 2.7.1.26). Genes: E1963_03035 (A0A4R4FJZ9)
  FMN + ATP + H(+) = FAD + diphosphate [RHEA:17237]
  riboflavin + ATP = FMN + ADP + H(+) [RHEA:14357]
